EMBL GEMs Thiothrix disciformis DSM 14473: Transport, Outer Membrane
Organism: Thiothrix disciformis DSM 14473
32 reactions and 9 genes.
The model file names no subsystems; reactions are grouped by the subsystem or pathway that their identifiers have in BiGG, VMH, KEGG or MetaCyc, so a group may be only a fragment of its pathway.

reaction | equation | compartment | EC | gene rule | PMID
3,4DHBZt2 | 3,4-Dihydroxybenzoate [extracellular space] <-> 3,4-Dihydroxybenzoate [periplasm] | several | - | - | -
3-methylbutanoic acid transport via diffusion (extracellular to periplasm) | 3-Methylbutanoic acid [extracellular space] <-> 3-Methylbutanoic acid [periplasm] | several | - | WP_020396129.1 or WP_020396701.1 | -
Arsenate transporter (extracellular to periplasm) | Arsenate [extracellular space] <-> Arsenate [periplasm] | several | - | WP_020396129.1 or WP_020396701.1 | -
CHOLS LPAREN ex RPAREN | Choline sulfate [extracellular space] <-> Choline sulfate [periplasm] | several | - | WP_020394548.1 | -
Chloramphenicol transport via TolC system | Chloramphenicol [periplasm] + H+ [periplasm] -> H+ [cytosol] + Chloramphenicol [extracellular space] | several | - | WP_020393584.1 and WP_020396964.1 and WP_020396965.1 | -
Cromate transport via diffusion (extracellular to periplasm) | Chromate [extracellular space] <-> Chromate [periplasm] | several | - | WP_020396129.1 or WP_020396701.1 | -
Fatty acid (dodecanoate) transport via facilitated irreversible diffusion (extracellular to periplasm) | Dodecanoate (n-C12:0) [extracellular space] -> Dodecanoate (n-C12:0) [periplasm] | several | - | WP_020394810.1 | -
Doxorubicin transport via TolC system | Doxorubicin [periplasm] + H+ [periplasm] -> H+ [cytosol] + Doxorubicin [extracellular space] | several | - | WP_020393584.1 and WP_020396964.1 and WP_020396965.1 | -
Fe-enterobactin transport via ton system (extracellular) | Fe-enterobactin [extracellular space] + H+ [periplasm] -> H+ [cytosol] + Fe-enterobactin [periplasm] | several | - | - | -
Ferulate transport via diffusion  extracellular to periplasm | Ferulate [extracellular space] <-> Ferulate [periplasm] | several | - | - | -
Fusidic acid transport via TolC system | Fusidic acid [periplasm] + H+ [periplasm] -> H+ [cytosol] + Fusidic acid [extracellular space] | several | - | WP_020393584.1 and WP_020396964.1 and WP_020396965.1 | -
Guanine transport via diffusion (extracellular to periplasm) | Guanine [extracellular space] <-> Guanine [periplasm] | several | - | WP_020396129.1 or WP_020396701.1 | -
Hexadecanoate transport via facilitated irreversible diffusion (extracellular to periplasm) | Hexadecanoate (n-C16:0) [extracellular space] -> Hexadecanoate (n-C16:0) [periplasm] | several | - | WP_020394810.1 | -
Hexadecenoate transport via facilitated irreversible diffusion (extracellular to periplasm) | Hexadecenoate (n-C16:1) [extracellular space] -> Hexadecenoate (n-C16:1) [periplasm] | several | - | WP_020394810.1 | -
4-hydroxyphenylacetate transport via diffusion (extracellular to periplasm) | 4-Hydroxyphenylacetate [extracellular space] <-> 4-Hydroxyphenylacetate [periplasm] | several | - | WP_020396206.1 | -
Isobutyrate transport via diffusion (extracellular to periplasm) | Isobutyrate [extracellular space] <-> Isobutyrate [periplasm] | several | - | WP_020396129.1 or WP_020396701.1 | -
KDO(2)-lipid IV A transport via vector (periplasm to extracellular) | KDO(2)-lipid IV(A) [periplasm] -> KDO(2)-lipid IV(A) [extracellular space] | several | - | - | -
Minocycline transport via TolC system | H+ [periplasm] + Minocycline [periplasm] -> H+ [cytosol] + Minocycline [extracellular space] | several | - | WP_020393584.1 and WP_020396964.1 and WP_020396965.1 | -
Octadecanoate transport via facilitated irreversible diffusion (extracellular to periplasm) | Octadecanoate (n-C18:0) [extracellular space] -> Octadecanoate (n-C18:0) [periplasm] | several | - | WP_020394810.1 | -
Octadecenoate (n-C18:1) transport via facilitated irreversible diffusion (extracellular to periplasm) | Octadecenoate (n-C18:1) [extracellular space] -> Octadecenoate (n-C18:1) [periplasm] | several | - | WP_020394810.1 | -
Oxalate:Formate antiporter (extracellular to periplasm) | Oxalate [extracellular space] <-> Oxalate [periplasm] | several | - | WP_020396129.1 or WP_020396701.1 | -
P Xylt1 | P-methyltoluene [extracellular space] <-> P-methyltoluene [periplasm] | several | - | - | -
Salmochelin S4 Fe III transport via ton system extracellular | H+ [periplasm] + Salmochelin-S4-Fe-III [extracellular space] -> H+ [cytosol] + Salmochelin-S4-Fe-III [periplasm] | several | - | - | -
Toluene  outer membrane porin transport | Toluene [extracellular space] <-> Toluene [periplasm] | several | - | WP_020394661.1 or WP_020396129.1 or WP_020396701.1 | -
Tetradecanoate transport via facilitated irreversible diffusion (extracellular to periplasm) | Tetradecanoate (n-C14:0) [extracellular space] -> Tetradecanoate (n-C14:0) [periplasm] | several | - | WP_020394810.1 | -
Tetradecenoate transport via facilitated irreversible diffusion (extracellular to periplasm) | Tetradecenoate (n-C14:1) [extracellular space] -> Tetradecenoate (n-C14:1) [periplasm] | several | - | WP_020394810.1 | -
Tetracycline transport via TolC system | H+ [periplasm] + Tetracycline [periplasm] -> H+ [cytosol] + Tetracycline [extracellular space] | several | - | WP_020393584.1 and WP_020396964.1 and WP_020396965.1 | -
Vanillin transport via diffusion  extracellular to periplasm | Vanillin [extracellular space] <-> Vanillin [periplasm] | several | - | - | -
Novobiocin transport via diffusion (extracellular to periplasm) | Novobiocin [extracellular space] <-> Novobiocin [periplasm] | several | - | none (spontaneous) | -
Novobiocin transport via TolC system | H+ [periplasm] + Novobiocin [periplasm] -> H+ [cytosol] + Novobiocin [extracellular space] | several | - | WP_020393584.1 and WP_020396964.1 and WP_020396965.1 | -
Rifampin transport via diffusion (extracellular to periplasm) | Rifampin [extracellular space] <-> Rifampin [periplasm] | several | - | none (spontaneous) | -
Rifampin transport via TolC system | H+ [periplasm] + Rifampin [periplasm] -> H+ [cytosol] + Rifampin [extracellular space] | several | - | WP_020393584.1 and WP_020396964.1 and WP_020396965.1 | -